# Stmn1
Organism: Rattus norvegicus (translated from human by orthology)
Identifier: P13668
Protein name: Stathmin

Regulation collected from pathway and interaction resources:
- Phosphorylation at Ser16 by Prkaca [HPRD, KEA, PhosphoSite, SIGNOR, phosphoELM; PMID 16964243, 17287340, 17693683, 17924679, 18212344, 18452278, 18669648, 18767875, 19413330, 19415658, 19651622, 19664994, 19664995, 20068231, 8002936, 8376365, 10913145, 17081983, 7925472, 8245003, 94064639, 8125092]; Csnk2a1 [HPRD, KEA, PhosphoSite, phosphoELM; PMID 16964243, 17287340, 17693683, 17924679, 18212344, 18452278, 18669648, 18767875, 19413330, 19415658, 19651622, 19664994, 19664995, 20068231, 8002936, 8376365, 10913145, 17081983, 7925472, 8245003, 94064639]; A0A8I6A2T9 [HPRD, KEA, PhosphoNetworks, PhosphoSite, REACH, RLIMS-P, SIGNOR, Sparser, phosphoELM; PMID 10913145, 16964243, 17081983, 7925472, 8002936, 8245003, 8376365, 94064639, 14645234, 19162178, 19165420, 20621182, 29209279]; Camk4 [HPRD, PhosphoSite, REACH, SIGNOR, Sparser, phosphoELM; PMID 10366852, 22108198, 7925472]; Camk2a [PhosphoSite, SIGNOR; PMID 16982419, 9686569]; Prkaca [PhosphoSite, SIGNOR; PMID 8125092, 8376365]; Camk2a [PhosphoSite, SIGNOR; PMID 16982419, 9686569]; Pak1 [SIGNOR; PMID 14645234]; A6IKR9 [HPRD, PhosphoSite, SIGNOR, phosphoELM; PMID 9686569]; Rps6ka3 [PhosphoSite]
- Phosphorylation at Ser25 by Cdk1 [HPRD, KEA, PhosphoSite, SIGNOR, dbPTM, phosphoELM; PMID 11135364, 16964243, 17287340, 17693683, 17924679, 18212344, 18452278, 18491316, 18669648, 18707149, 18767875, 19413330, 19415658, 19651622, 19664994, 19664995, 20058876, 20068231, 20230923, 8125092, 8325880, 8376365, 16083285, 16094384, 17081983, 8245003, 94064639, 9731215, 1737801, 18220336, 19690332]; Mapk3 [HPRD, KEA, PhosphoSite, SIGNOR, phosphoELM; PMID 11135364, 16964243, 17287340, 17693683, 17924679, 18212344, 18452278, 18491316, 18669648, 18707149, 18767875, 19413330, 19415658, 19651622, 19664994, 19664995, 20058876, 20068231, 20230923, 8125092, 8325880, 8376365, 16083285, 16094384, 17081983, 8245003, 94064639, 9731215]; Prkcb [HPRD, KEA, PhosphoSite, SIGNOR, phosphoELM; PMID 11135364, 16083285, 16094384, 16964243, 17081983, 8125092, 8245003, 8325880, 8376365, 94064639, 9731215, 7637391, 9271428]; A6JJS2 [HPRD, KEA, NCI-PID, PhosphoNetworks, PhosphoSite, SIGNOR, phosphoELM; PMID 11135364, 16083285, 16094384, 16964243, 17081983, 8125092, 8245003, 8325880, 8376365, 94064639, 9731215]; Mapk13 [SIGNOR; PMID 8125092, 8325880]; Cdk5 [PhosphoSite, REACH, Sparser; PMID 16925597]; Mapk1 [HPRD, PhosphoSite, RLIMS-P, phosphoELM; PMID 26881937]; Mapk8 [PhosphoSite]; D4A5V8 [HPRD, PhosphoSite, phosphoELM]; Mapk8 [HPRD, PhosphoSite, phosphoELM]; Cdk2 [HPRD, PhosphoSite, phosphoELM]; Nlk [HPRD, PhosphoSite, phosphoELM]; Mapk6 [HPRD, PhosphoSite, phosphoELM]; A6KRD4 [HPRD, PhosphoSite, phosphoELM]; Mapk7 [HPRD, PhosphoSite, phosphoELM]; Mapk15 [HPRD, PhosphoSite, phosphoELM]; Nlkl1 [HPRD, PhosphoSite, phosphoELM]
- Phosphorylation at Ser38 by Cdk1 [HPRD, KEA, PhosphoSite, RLIMS-P, SIGNOR, Sparser, dbPTM, phosphoELM; PMID 16427064, 16964243, 17287340, 17693683, 17924679, 18212344, 18452278, 18491316, 18578522, 18669648, 18767875, 19413330, 19415658, 19651622, 19664994, 19664995, 20058876, 20068231, 20230923, 8125092, 8376365, 17081983, 8245003, 8325881, 93315482, 9731215, 1737801, 18187866, 19690332, 8325880]; Prkcb [BEL-Large-Corpus, HPRD, KEA, PhosphoSite, SIGNOR, phosphoELM; PMID 16427064, 16964243, 17081983, 8125092, 8245003, 8325880, 8325881, 8376365, 93315482, 9731215, 15212693, 7637391, 9271428]; A6JJS2 [HPRD, KEA, NCI-PID, PhosphoNetworks, PhosphoSite, SIGNOR, phosphoELM; PMID 16427064, 16964243, 17081983, 8125092, 8245003, 8325880, 8325881, 8376365, 93315482, 9731215]; A0A8I6A2T9 [HPRD, PhosphoSite, REACH, SIGNOR, Sparser, phosphoELM; PMID 10913145, 19162178, 19925864, 20621182]; Cdk5 [HPRD, PhosphoSite, REACH, SIGNOR, Sparser, phosphoELM; PMID 16925597, 20630875, 26708747, 26944284]; Pak1 [SIGNOR; PMID 10913145, 19162178]; Mapk8 [HPRD, PhosphoSite, SIGNOR, Sparser, phosphoELM; PMID 20630875, 30087586]; Mapk8 [PhosphoSite, SIGNOR; PMID 20630875]; Uhmk1 [HPRD, PhosphoSite, SIGNOR, phosphoELM; PMID 19033656]; Mapk10 [SIGNOR; PMID 20630875]; Mapk3 [HPRD, PhosphoSite, SIGNOR, phosphoELM; PMID 9731215]; Mapk1 [SIGNOR; PMID 20630875]; Mapk13 [SIGNOR; PMID 8325880]; Mapk9 [SIGNOR; PMID 20630875]; Mapk1 [HPRD, PhosphoSite, SIGNOR, phosphoELM; PMID 20630875]; D4A5V8 [HPRD, PhosphoSite, SIGNOR, phosphoELM; PMID 20630875]; Cdk2 [HPRD, PhosphoSite, phosphoELM]; Nlk [HPRD, PhosphoSite, phosphoELM]; Mapk6 [HPRD, PhosphoSite, phosphoELM]; A6KRD4 [HPRD, PhosphoSite, phosphoELM]; Mapk7 [HPRD, PhosphoSite, phosphoELM]; Mapk15 [HPRD, PhosphoSite, phosphoELM]; Nlkl1 [HPRD, PhosphoSite, phosphoELM]; Cdk10 [HPRD, PhosphoSite, phosphoELM]; A0A8I6A6S0 [HPRD, PhosphoSite, phosphoELM]; A6K295 [HPRD, PhosphoSite, phosphoELM]; Cdk7 [HPRD, PhosphoSite, phosphoELM]; A0A8I5ZYM4 [HPRD, PhosphoSite, phosphoELM]; A6KIJ0 [HPRD, PhosphoSite, phosphoELM]; Cdk11b [HPRD, PhosphoSite, phosphoELM]; Cdk9 [HPRD, PhosphoSite, phosphoELM]; Cdk12 [HPRD, PhosphoSite, phosphoELM]; Cdk16 [HPRD, PhosphoSite, phosphoELM]; A6IFX6 [HPRD, PhosphoSite, phosphoELM]; Cdk18 [HPRD, PhosphoSite, phosphoELM]; Cdk20 [HPRD, PhosphoSite, phosphoELM]
- Phosphorylation at Ser63 by Prkaca [HPRD, KEA, PhosphoSite, SIGNOR, phosphoELM; PMID 17287340, 17924679, 18212344, 18669648, 18767875, 19651622, 20068231, 8002936, 8376365, 10913145, 11415983, 17081983, 8125092]; Csnk2a1 [HPRD, KEA, PhosphoSite, phosphoELM; PMID 17287340, 17924679, 18212344, 18669648, 18767875, 19651622, 20068231, 8002936, 8376365, 10913145, 11415983, 17081983]; Prkaca [PhosphoSite, SIGNOR; PMID 8125092, 8376365]; Prkg1 [PhosphoSite]; Prkx [HPRD, PhosphoSite, phosphoELM]